Pathway: Mycolic acid biosynthesis - Thermoleptolyngbya sichuanensis
KEGG pathway theu00074
Organism: Thermoleptolyngbya sichuanensis (Prokaryotes > Bacteria > Cyanobacteriota > Thermoleptolyngbya)
The steps and any description are KEGG's general ones. This genome's genes are matched to them by orthology.
Class: Metabolism > Lipid metabolism

[Reactions]
* Malonyl-CoA + Acyl-carrier protein => Malonyl-[acyl-carrier protein]. Malonyl-CoA + Acyl-carrier protein <=> CoA + Malonyl-[acyl-carrier protein] (R01626, EC 2.3.1.39). Catalysed by [acyl-carrier-protein] S-malonyltransferase: fabD (HPC62_10330).
* Apo-[acyl-carrier protein] => Acyl-carrier protein. CoA + Apo-[acyl-carrier protein] <=> Adenosine 3',5'-bisphosphate + Acyl-carrier protein (R01625, EC 2.7.8.7). Catalysed by holo-[acyl-carrier protein] synthase: acpS (HPC62_22520).

[Other genes on the map]
* acpP (HPC62_05810): acyl carrier protein [K02078]
